Cell Envelope Biosynthesis in Roseovarius halotolerans CECT 8110
Subsystem of EMBL GEMs Roseovarius halotolerans CECT 8110, a genome-scale metabolic model of Roseovarius halotolerans CECT 8110. It holds 111 reactions and 43 genes.
The model file names no subsystems; reactions are grouped by the subsystem or pathway that their identifiers have in BiGG, VMH, KEGG or MetaCyc, so a group may be only a fragment of its pathway.

reaction | equation | compartment | EC | gene rule | PMID
3OAR40: 3-oxoacyl-[acyl-carrier-protein] reductase (n-C4:0) | Acetoacetyl-ACP + H+ + NADPH <-> (3R)-3-Hydroxyacyl-[acyl-carrier protein] + NADP+ | cytosol | 1.1.1.100 | WP_085815939.1 or WP_085815942.1 or WP_085816405.1 or WP_085817356.1 or WP_085818644.1 | -
3HAD40: 3-hydroxyacyl-[acyl-carrier-protein] dehydratase (n-C4:0) | (3R)-3-Hydroxyacyl-[acyl-carrier protein] -> But-2-enoyl-[acyl-carrier protein] + H2O | cytosol | 4.2.1.58 | WP_085816153.1 or WP_085816713.1 | -
EAR40x: Enoyl-[acyl-carrier-protein] reductase (NADH) (n-C4:0) | But-2-enoyl-[acyl-carrier protein] + H+ + NADH -> Butyryl-ACP (n-C4:0ACP) + NAD+ | cytosol | 2.3.1.- | WP_085817880.1 or WP_085817947.1 | -
3OAS60: 3-oxoacyl-[acyl-carrier-protein] synthase (n-C6:0) | Butyryl-ACP (n-C4:0ACP) + H+ + Malonyl-[acyl-carrier protein] -> 3-Oxohexanoyl-[acyl-carrier protein] + Acyl carrier protein + CO2 | cytosol | 2.3.1.86 | WP_085816154.1 or WP_085816407.1 or WP_085816680.1 or WP_085816842.1 | -
3OAR60: 3-oxoacyl-[acyl-carrier-protein] reductase (n-C6:0) | 3-Oxohexanoyl-[acyl-carrier protein] + H+ + NADPH <-> (R)-3-Hydroxyhexanoyl-[acyl-carrier protein] + NADP+ | cytosol | 2.3.1.86 | WP_085815939.1 or WP_085815942.1 or WP_085816405.1 or WP_085817356.1 or WP_085818644.1 | -
3HAD60: 3-hydroxyacyl-[acyl-carrier-protein] dehydratase (n-C6:0) | (R)-3-Hydroxyhexanoyl-[acyl-carrier protein] -> H2O + Trans-Hex-2-enoyl-[acyl-carrier protein] | cytosol | 4.2.1.59 | WP_085816153.1 or WP_085816713.1 | -
EAR60x: Enoyl-[acyl-carrier-protein] reductase (NADH) (n-C6:0) | H+ + NADH + Trans-Hex-2-enoyl-[acyl-carrier protein] -> Hexanoyl-ACP (n-C6:0ACP) + NAD+ | cytosol | 2.3.1.- | WP_085817880.1 or WP_085817947.1 | -
3OAS80: 3-oxoacyl-[acyl-carrier-protein] synthase (n-C8:0) | H+ + Hexanoyl-ACP (n-C6:0ACP) + Malonyl-[acyl-carrier protein] -> 3-Oxooctanoyl-[acyl-carrier protein] + Acyl carrier protein + CO2 | cytosol | 2.3.1.86 | WP_085816154.1 or WP_085816407.1 or WP_085816680.1 or WP_085816842.1 | -
3OAR80: 3-oxoacyl-[acyl-carrier-protein] reductase (n-C8:0) | 3-Oxooctanoyl-[acyl-carrier protein] + H+ + NADPH <-> (R)-3-Hydroxyoctanoyl-[acyl-carrier protein] + NADP+ | cytosol | 2.3.1.86 | WP_085815939.1 or WP_085815942.1 or WP_085816405.1 or WP_085817356.1 or WP_085818644.1 | -
3HAD80: 3-hydroxyacyl-[acyl-carrier-protein] dehydratase (n-C8:0) | (R)-3-Hydroxyoctanoyl-[acyl-carrier protein] -> H2O + Trans-Oct-2-enoyl-[acyl-carrier protein] | cytosol | 4.2.1.59 | WP_085816153.1 or WP_085816713.1 | -
EAR80x: Enoyl-[acyl-carrier-protein] reductase (NADH) (n-C8:0) | H+ + NADH + Trans-Oct-2-enoyl-[acyl-carrier protein] -> NAD+ + Octanoyl-ACP (n-C8:0ACP) | cytosol | 2.3.1.- | WP_085817880.1 or WP_085817947.1 | -
3OAS100: 3-oxoacyl-[acyl-carrier-protein] synthase (n-C10:0) | H+ + Malonyl-[acyl-carrier protein] + Octanoyl-ACP (n-C8:0ACP) -> 3-Oxodecanoyl-[acyl-carrier protein] + Acyl carrier protein + CO2 | cytosol | 2.3.1.86 | WP_085816154.1 or WP_085816407.1 or WP_085816680.1 or WP_085816842.1 | -
3OAR100: 3-oxoacyl-[acyl-carrier-protein] reductase (n-C10:0) | 3-Oxodecanoyl-[acyl-carrier protein] + H+ + NADPH <-> (R)-3-Hydroxydecanoyl-[acyl-carrier protein] + NADP+ | cytosol | 2.3.1.86 | WP_085815939.1 or WP_085815942.1 or WP_085816405.1 or WP_085817356.1 or WP_085818644.1 | -
3HAD100: 3-hydroxyacyl-[acyl-carrier-protein] dehydratase (n-C10:0) | (R)-3-Hydroxydecanoyl-[acyl-carrier protein] -> H2O + Trans-Dec-2-enoyl-[acyl-carrier protein] | cytosol | 4.2.1.59 | WP_085816153.1 or WP_085816713.1 | -
EAR100x: Enoyl-[acyl-carrier-protein] reductase (NADH) (n-C10:0) | H+ + NADH + Trans-Dec-2-enoyl-[acyl-carrier protein] -> Decanoyl-ACP (n-C10:0ACP) + NAD+ | cytosol | 2.3.1.- | WP_085817880.1 or WP_085817947.1 | -
3OAS120: 3-oxoacyl-[acyl-carrier-protein] synthase (n-C12:0) | Decanoyl-ACP (n-C10:0ACP) + H+ + Malonyl-[acyl-carrier protein] -> 3-Oxododecanoyl-[acyl-carrier protein] + Acyl carrier protein + CO2 | cytosol | 2.3.1.86 | WP_085816154.1 or WP_085816407.1 or WP_085816680.1 or WP_085816842.1 | -
3OAR120: 3-oxoacyl-[acyl-carrier-protein] reductase (n-C12:0) | 3-Oxododecanoyl-[acyl-carrier protein] + H+ + NADPH <-> (R)-3-Hydroxydodecanoyl-[acyl-carrier protein] + NADP+ | cytosol | 2.3.1.86 | WP_085815939.1 or WP_085815942.1 or WP_085816405.1 or WP_085817356.1 or WP_085818644.1 | -
3HAD120: 3-hydroxyacyl-[acyl-carrier-protein] dehydratase (n-C12:0) | (R)-3-Hydroxydodecanoyl-[acyl-carrier protein] -> H2O + Trans-Dodec-2-enoyl-[acyl-carrier protein] | cytosol | 4.2.1.59 | WP_085816153.1 or WP_085816713.1 | -
EAR120x: Enoyl-[acyl-carrier-protein] reductase (NADH) (n-C12:0) | H+ + NADH + Trans-Dodec-2-enoyl-[acyl-carrier protein] -> Dodecanoyl-ACP (n-C12:0ACP) + NAD+ | cytosol | 2.3.1.- | WP_085817880.1 or WP_085817947.1 | -
3OAS140: 3-oxoacyl-[acyl-carrier-protein] synthase (n-C14:0) | Dodecanoyl-ACP (n-C12:0ACP) + H+ + Malonyl-[acyl-carrier protein] -> 3-Oxotetradecanoyl-[acyl-carrier protein] + Acyl carrier protein + CO2 | cytosol | 2.3.1.86 | WP_085816154.1 or WP_085816407.1 or WP_085816680.1 or WP_085816842.1 | -
3OAR140: 3-oxoacyl-[acyl-carrier-protein] reductase (n-C14:0) | 3-Oxotetradecanoyl-[acyl-carrier protein] + H+ + NADPH <-> (R)-3-Hydroxytetradecanoyl-[acyl-carrier protein] + NADP+ | cytosol | 2.3.1.86 | WP_085815939.1 or WP_085815942.1 or WP_085816405.1 or WP_085817356.1 or WP_085818644.1 | -
3HAD140: 3-hydroxyacyl-[acyl-carrier-protein] dehydratase (n-C14:0) | (R)-3-Hydroxytetradecanoyl-[acyl-carrier protein] -> H2O + Trans-Tetradec-2-enoyl-[acyl-carrier protein] | cytosol | 4.2.1.59 | WP_085816153.1 or WP_085816713.1 | -
EAR140x: Enoyl-[acyl-carrier-protein] reductase (NADH) (n-C14:0) | H+ + NADH + Trans-Tetradec-2-enoyl-[acyl-carrier protein] -> Myristoyl-ACP (n-C14:0ACP) + NAD+ | cytosol | 2.3.1.- | WP_085817880.1 or WP_085817947.1 | -
3OAS160: 3-oxoacyl-[acyl-carrier-protein] synthase (n-C16:0) | H+ + Malonyl-[acyl-carrier protein] + Myristoyl-ACP (n-C14:0ACP) -> 3-Oxohexadecanoyl-[acyl-carrier protein] + Acyl carrier protein + CO2 | cytosol | 2.3.1.86 | WP_085816154.1 or WP_085816407.1 or WP_085816680.1 or WP_085816842.1 | -
3OAR160: 3-oxoacyl-[acyl-carrier-protein] reductase (n-C16:0) | 3-Oxohexadecanoyl-[acyl-carrier protein] + H+ + NADPH <-> R-3-hydroxypalmitoyl-[acyl-carrier protein] + NADP+ | cytosol | 2.3.1.86 | WP_085815939.1 or WP_085815942.1 or WP_085816405.1 or WP_085817356.1 or WP_085818644.1 | -
3HAD160: 3-hydroxyacyl-[acyl-carrier-protein] dehydratase (n-C16:0) | R-3-hydroxypalmitoyl-[acyl-carrier protein] -> H2O + Trans-Hexadec-2-enoyl-[acyl-carrier protein] | cytosol | 4.2.1.59 | WP_085816153.1 or WP_085816713.1 | -
EAR160x: Enoyl-[acyl-carrier-protein] reductase (NADH) (n-C16:0) | H+ + NADH + Trans-Hexadec-2-enoyl-[acyl-carrier protein] -> NAD+ + Palmitoyl-ACP (n-C16:0ACP) | cytosol | 1.3.1.9 | WP_085817880.1 or WP_085817947.1 | -
3OAS180: 3-oxoacyl-[acyl-carrier-protein] synthase (n-C18:0) | H+ + Malonyl-[acyl-carrier protein] + Palmitoyl-ACP (n-C16:0ACP) -> 3-Oxooctadecanoyl-[acyl-carrier protein] + Acyl carrier protein + CO2 | cytosol | 2.3.1.41 | WP_085816154.1 or WP_085816407.1 or WP_085816680.1 or WP_085816842.1 | -
3OAR180: 3-oxoacyl-[acyl-carrier-protein] reductase (n-C18:0) | 3-Oxooctadecanoyl-[acyl-carrier protein] + H+ + NADPH <-> (R)-3-Hydroxyoctadecanoyl-[acyl-carrier protein] + NADP+ | cytosol | 1.1.1.100 | WP_085815939.1 or WP_085815942.1 or WP_085816405.1 or WP_085817356.1 or WP_085818644.1 | -
3HAD180: 3-hydroxyacyl-[acyl-carrier-protein] dehydratase (n-C18:0) | (R)-3-Hydroxyoctadecanoyl-[acyl-carrier protein] -> H2O + Trans-octadec-2-enoyl-[acyl-carrier protein] | cytosol | 4.2.1.61 | WP_085816153.1 or WP_085816713.1 | -
EAR180x: Enoyl-[acyl-carrier-protein] reductase (NADH) (n-C18:0) | H+ + NADH + Trans-octadec-2-enoyl-[acyl-carrier protein] -> NAD+ + Octadecanoyl-ACP (n-C18:0ACP) | cytosol | 1.3.1.9 | WP_085817880.1 or WP_085817947.1 | -
EAR180y: Enoyl-[acyl-carrier-protein] reductase (NADPH) (n-C18:0) | H+ + NADPH + Trans-octadec-2-enoyl-[acyl-carrier protein] -> NADP+ + Octadecanoyl-ACP (n-C18:0ACP) | cytosol | 1.3.1.10 | WP_085816155.1 or WP_085817880.1 | -
AACPS6: Acyl-[acyl-carrier-protein] synthetase  (n-C18:0) | Acyl carrier protein + ATP + Octadecanoate (n-C18:0) -> AMP + Octadecanoyl-ACP (n-C18:0ACP) + Diphosphate | cytosol | 6.2.1.20 | - | -
EAR160y: Enoyl-[acyl-carrier-protein] reductase (NADPH) (n-C16:0) | H+ + NADPH + Trans-Hexadec-2-enoyl-[acyl-carrier protein] -> NADP+ + Palmitoyl-ACP (n-C16:0ACP) | cytosol | 1.3.1.10 | WP_085816155.1 or WP_085817880.1 | -
EAR140y: Enoyl-[acyl-carrier-protein] reductase (NADPH) (n-C14:0) | H+ + NADPH + Trans-Tetradec-2-enoyl-[acyl-carrier protein] -> Myristoyl-ACP (n-C14:0ACP) + NADP+ | cytosol | 2.3.1.86 | WP_085816155.1 or WP_085817880.1 | -
EAR120y: Enoyl-[acyl-carrier-protein] reductase (NADPH) (n-C12:0) | H+ + NADPH + Trans-Dodec-2-enoyl-[acyl-carrier protein] -> Dodecanoyl-ACP (n-C12:0ACP) + NADP+ | cytosol | 2.3.1.86 | WP_085816155.1 or WP_085817880.1 | -
EAR100y: Enoyl-[acyl-carrier-protein] reductase (NADPH) (n-C10:0) | H+ + NADPH + Trans-Dec-2-enoyl-[acyl-carrier protein] -> Decanoyl-ACP (n-C10:0ACP) + NADP+ | cytosol | 2.3.1.86 | WP_085816155.1 or WP_085817880.1 | -
T2DECAI: Trans-2-decenoyl-ACP isomerase | Trans-Dec-2-enoyl-[acyl-carrier protein] <-> Cis-dec-3-enoyl-[acyl-carrier protein] (n-C10:1) | cytosol | - | WP_085816153.1 or WP_085816713.1 | -
3OAS121: 3-oxoacyl-[acyl-carrier-protein] synthase (n-C12:1) | Cis-dec-3-enoyl-[acyl-carrier protein] (n-C10:1) + H+ + Malonyl-[acyl-carrier protein] -> 3-oxo-cis-dodec-5-enoyl-[acyl-carrier protein] + Acyl carrier protein + CO2 | cytosol | 2.3.1.41 | WP_085816154.1 or WP_085816407.1 or WP_085816680.1 or WP_085816842.1 | -
3OAR121: 3-oxoacyl-[acyl-carrier-protein] reductase (n-C12:1) | 3-oxo-cis-dodec-5-enoyl-[acyl-carrier protein] + H+ + NADPH -> (R)-3-hydroxy-cis-dodec-5-enoyl-[acyl-carrier protein] + NADP+ | cytosol | 1.1.1.100 | WP_085815939.1 or WP_085815942.1 or WP_085816405.1 or WP_085817356.1 or WP_085818644.1 | -
3HAD121: 3-hydroxyacyl-[acyl-carrier-protein] dehydratase (n-C12:1) | (R)-3-hydroxy-cis-dodec-5-enoyl-[acyl-carrier protein] -> H2O + Trans-3-cis-5-dodecenoyl-[acyl-carrier protein] | cytosol | 4.2.1.61 | WP_085816153.1 or WP_085816713.1 | -
EAR121x: Enoyl-[acyl-carrier-protein] reductase (NADH) (n-C12:1) | H+ + NADH + Trans-3-cis-5-dodecenoyl-[acyl-carrier protein] -> Cis-dodec-5-enoyl-[acyl-carrier protein] (n-C12:1) + NAD+ | cytosol | 1.3.1.9 | WP_085817880.1 or WP_085817947.1 | -
3OAS141: 3-oxoacyl-[acyl-carrier-protein] synthase (n-C14:1) | Cis-dodec-5-enoyl-[acyl-carrier protein] (n-C12:1) + H+ + Malonyl-[acyl-carrier protein] -> 3-oxo-cis-myristol-7-eoyl-[acyl-carrier protein] + Acyl carrier protein + CO2 | cytosol | 2.3.1.41 | WP_085816154.1 or WP_085816407.1 or WP_085816680.1 or WP_085816842.1 | -
3OAR141: 3-oxoacyl-[acyl-carrier-protein] reductase (n-C14:1) | 3-oxo-cis-myristol-7-eoyl-[acyl-carrier protein] + H+ + NADPH -> (R)-3-hydroxy-cis-myristol-7-eoyl-[acyl-carrier protein] + NADP+ | cytosol | 1.1.1.100 | WP_085815939.1 or WP_085815942.1 or WP_085816405.1 or WP_085817356.1 or WP_085818644.1 | -
3HAD141: 3-hydroxyacyl-[acyl-carrier-protein] dehydratase (n-C14:1) | (R)-3-hydroxy-cis-myristol-7-eoyl-[acyl-carrier protein] -> H2O + Trans-3-cis-7-myristoleoyl-[acyl-carrier protein] | cytosol | 4.2.1.61 | WP_085816153.1 or WP_085816713.1 | -
EAR141x: Enoyl-[acyl-carrier-protein] reductase (NADH) (n-C14:1) | H+ + NADH + Trans-3-cis-7-myristoleoyl-[acyl-carrier protein] -> NAD+ + Cis-tetradec-7-enoyl-[acyl-carrier protein] (n-C14:1) | cytosol | 1.3.1.9 | WP_085817880.1 or WP_085817947.1 | -
3OAS161: 3-oxoacyl-[acyl-carrier-protein] synthase (n-C16:1) | H+ + Malonyl-[acyl-carrier protein] + Cis-tetradec-7-enoyl-[acyl-carrier protein] (n-C14:1) -> 3-oxo-cis-palm-9-eoyl-[acyl-carrier protein] + Acyl carrier protein + CO2 | cytosol | 2.3.1.41 | WP_085816154.1 or WP_085816407.1 or WP_085816680.1 or WP_085816842.1 | -
3OAR161: 3-oxoacyl-[acyl-carrier-protein] reductase (n-C16:1) | 3-oxo-cis-palm-9-eoyl-[acyl-carrier protein] + H+ + NADPH -> (R)-3-hydroxy-cis-palm-9-eoyl-[acyl-carrier protein] + NADP+ | cytosol | 1.1.1.100 | WP_085815939.1 or WP_085815942.1 or WP_085816405.1 or WP_085817356.1 or WP_085818644.1 | -
3HAD161: 3-hydroxyacyl-[acyl-carrier-protein] dehydratase (n-C16:1) | (R)-3-hydroxy-cis-palm-9-eoyl-[acyl-carrier protein] -> H2O + Trans-3-cis-9-palmitoleoyl-[acyl-carrier protein] | cytosol | 4.2.1.61 | WP_085816153.1 or WP_085816713.1 | -
EAR161x: Enoyl-[acyl-carrier-protein] reductase (NADH) (n-C16:1) | H+ + NADH + Trans-3-cis-9-palmitoleoyl-[acyl-carrier protein] -> Cis-hexadec-9-enoyl-[acyl-carrier protein] (n-C16:1) + NAD+ | cytosol | 1.3.1.9 | WP_085817880.1 or WP_085817947.1 | -
3OAS181: 3-oxoacyl-[acyl-carrier-protein] synthase (n-C18:1) | H+ + Cis-hexadec-9-enoyl-[acyl-carrier protein] (n-C16:1) + Malonyl-[acyl-carrier protein] -> 3-oxo-cis-vacc-11-enoyl-[acyl-carrier protein] + Acyl carrier protein + CO2 | cytosol | 2.3.1.179 | WP_085816154.1 or WP_085816407.1 or WP_085816680.1 or WP_085816842.1 | -
3OAR181: 3-oxoacyl-[acyl-carrier-protein] reductase (n-C18:1) | 3-oxo-cis-vacc-11-enoyl-[acyl-carrier protein] + H+ + NADPH -> (R)-3-hydroxy-cis-vacc-11-enoyl-[acyl-carrier protein] + NADP+ | cytosol | 1.1.1.100 | WP_085815939.1 or WP_085815942.1 or WP_085816405.1 or WP_085817356.1 or WP_085818644.1 | -
3HAD181: 3-hydroxyacyl-[acyl-carrier-protein] dehydratase (n-C18:1) | (R)-3-hydroxy-cis-vacc-11-enoyl-[acyl-carrier protein] -> H2O + Trans-3-cis-11-vacceoyl-[acyl-carrier protein] | cytosol | 4.2.1.61 | WP_085816153.1 or WP_085816713.1 | -
EAR181x: Enoyl-[acyl-carrier-protein] reductase (NADH) (n-C18:1) | H+ + NADH + Trans-3-cis-11-vacceoyl-[acyl-carrier protein] -> NAD+ + Cis-octadec-11-enoyl-[acyl-carrier protein] (n-C18:1) | cytosol | 1.3.1.9 | WP_085817880.1 or WP_085817947.1 | -
EAR181y: Enoyl-[acyl-carrier-protein] reductase (NADPH) (n-C18:1) | H+ + NADPH + Trans-3-cis-11-vacceoyl-[acyl-carrier protein] -> NADP+ + Cis-octadec-11-enoyl-[acyl-carrier protein] (n-C18:1) | cytosol | 1.3.1.10 | WP_085816155.1 or WP_085817880.1 | -
EAR161y: Enoyl-[acyl-carrier-protein] reductase (NADPH) (n-C16:1) | H+ + NADPH + Trans-3-cis-9-palmitoleoyl-[acyl-carrier protein] -> Cis-hexadec-9-enoyl-[acyl-carrier protein] (n-C16:1) + NADP+ | cytosol | 1.3.1.10 | WP_085816155.1 or WP_085817880.1 | -
EAR141y: Enoyl-[acyl-carrier-protein] reductase (NADPH) (n-C14:1) | H+ + NADPH + Trans-3-cis-7-myristoleoyl-[acyl-carrier protein] -> NADP+ + Cis-tetradec-7-enoyl-[acyl-carrier protein] (n-C14:1) | cytosol | 1.3.1.10 | WP_085816155.1 or WP_085817880.1 | -
EAR121y: Enoyl-[acyl-carrier-protein] reductase (NADPH) (n-C12:1) | H+ + NADPH + Trans-3-cis-5-dodecenoyl-[acyl-carrier protein] -> Cis-dodec-5-enoyl-[acyl-carrier protein] (n-C12:1) + NADP+ | cytosol | 1.3.1.10 | WP_085816155.1 or WP_085817880.1 | -
EAR80y: Enoyl-[acyl-carrier-protein] reductase (NADPH) (n-C8:0) | H+ + NADPH + Trans-Oct-2-enoyl-[acyl-carrier protein] -> NADP+ + Octanoyl-ACP (n-C8:0ACP) | cytosol | 2.3.1.86 | WP_085816155.1 or WP_085817880.1 | -
EAR60y: Enoyl-[acyl-carrier-protein] reductase (NADPH) (n-C6:0) | H+ + NADPH + Trans-Hex-2-enoyl-[acyl-carrier protein] -> Hexanoyl-ACP (n-C6:0ACP) + NADP+ | cytosol | 2.3.1.86 | WP_085816155.1 or WP_085817880.1 | -
EAR40y: Enoyl-[acyl-carrier-protein] reductase (NADPH) (n-C4:0) | But-2-enoyl-[acyl-carrier protein] + H+ + NADPH -> Butyryl-ACP (n-C4:0ACP) + NADP+ | cytosol | 2.3.1.86 | WP_085816155.1 or WP_085817880.1 | -
ALAALAr: D-alanine-D-alanine ligase (reversible) | 2 D-Alanine + ATP <-> ADP + D-Alanyl-D-alanine + H+ + Phosphate | cytosol | 6.3.2.4 | WP_085817978.1 | -
UGMDDS: UDP-N-acetylmuramoyl-L-alanyl-D-glutamyl-meso-2,6-diaminopimeloyl-D-alanyl-D-alanine synthetase | D-Alanyl-D-alanine + ATP + UDP-N-acetylmuramoyl-L-alanyl-D-gamma-glutamyl-meso-2,6-diaminopimelate -> ADP + H+ + Phosphate + UDP-N-acetylmuramoyl-L-alanyl-D-glutamyl-meso-2,6-diaminopimeloyl-D-alanyl-D-alanine | cytosol | 6.3.2.10 | WP_085817987.1 | -
PAPPT3: Phospho-N-acetylmuramoyl-pentapeptide-transferase (meso-2,6-diaminopimelate) | Undecaprenyl phosphate + UDP-N-acetylmuramoyl-L-alanyl-D-glutamyl-meso-2,6-diaminopimeloyl-D-alanyl-D-alanine -> Undecaprenyl-diphospho-N-acetylmuramoyl-L-alanyl-D-glutamyl-meso-2,6-diaminopimeloyl-D-alanyl-D-alanine + UMP | cytosol | 2.7.8.13 | WP_085817986.1 | -
UAGPT3: UDP-N-acetylglucosamine-N-acetylmuramyl-(pentapeptide)pyrophosphoryl-undecaprenol N-acetylglucosamine transferase | UDP-N-acetyl-D-glucosamine + Undecaprenyl-diphospho-N-acetylmuramoyl-L-alanyl-D-glutamyl-meso-2,6-diaminopimeloyl-D-alanyl-D-alanine -> H+ + Undecaprenyl-diphospho-N-acetylmuramoyl-(N-acetylglucosamine)-L-ala-D-glu-meso-2,6-diaminopimeloyl-D-ala-D-ala + UDP | cytosol | 2.4.1.227 | WP_085818476.1 | -
ETHAAL: Ethanolamine ammonia-lyase | Ethanolamine -> Acetaldehyde + Ammonium | cytosol | 4.3.1.7 | - | -
FACOAL100t2pp: Fatty-acid-CoA ligase (decanoate transport via vectoral Co-A coupling) | ATP [cytosol] + CoA [cytosol] + Decanoate (n-C10:0) [periplasm] + H+ [periplasm] -> AMP [cytosol] + Decanoyl-CoA (n-C10:0CoA) [cytosol] + H+ [cytosol] + Diphosphate [cytosol] | several | - | WP_085818342.1 | -
FACOAL120t2pp: Fatty-acid-CoA ligase (dodecanoate transport via vectoral Co-A coupling) | ATP [cytosol] + CoA [cytosol] + Dodecanoate (n-C12:0) [periplasm] + H+ [periplasm] -> AMP [cytosol] + Dodecanoyl-CoA (n-C12:0CoA) [cytosol] + H+ [cytosol] + Diphosphate [cytosol] | several | - | WP_085818342.1 | -
FACOAL140t2pp: Fatty-acid-CoA ligase (tetradecanoate transport via vectoral Co-A coupling) | ATP [cytosol] + CoA [cytosol] + H+ [periplasm] + Tetradecanoate (n-C14:0) [periplasm] -> AMP [cytosol] + H+ [cytosol] + Diphosphate [cytosol] + Tetradecanoyl-CoA (n-C14:0CoA) [cytosol] | several | - | WP_085818342.1 | -
FACOAL141t2pp: Fatty-acid-CoA ligase (tetradecenoate transport via vectoral Co-A coupling) | ATP [cytosol] + CoA [cytosol] + H+ [periplasm] + Tetradecenoate (n-C14:1) [periplasm] -> AMP [cytosol] + H+ [cytosol] + Diphosphate [cytosol] + Tetradecenoyl-CoA (n-C14:1CoA) [cytosol] | several | - | WP_085818342.1 | -
FACOAL160t2pp: Fatty-acid-CoA ligase (hexadecanoate transport via vectoral Co-A coupling) | ATP [cytosol] + CoA [cytosol] + H+ [periplasm] + Hexadecanoate (n-C16:0) [periplasm] -> AMP [cytosol] + H+ [cytosol] + Palmitoyl-CoA (n-C16:0CoA) [cytosol] + Diphosphate [cytosol] | several | - | WP_085818342.1 | -
FACOAL161t2pp: Fatty-acid-CoA ligase (hexadecenoate transport via vectoral Co-A coupling) | ATP [cytosol] + CoA [cytosol] + H+ [periplasm] + Hexadecenoate (n-C16:1) [periplasm] -> AMP [cytosol] + H+ [cytosol] + Hexadecenoyl-CoA (n-C16:1CoA) [cytosol] + Diphosphate [cytosol] | several | - | WP_085818342.1 | -
FACOAL180t2pp: Fatty-acid-CoA ligase (octadecanoate transport via vectoral Co-A coupling) | ATP [cytosol] + CoA [cytosol] + H+ [periplasm] + Octadecanoate (n-C18:0) [periplasm] -> AMP [cytosol] + H+ [cytosol] + Diphosphate [cytosol] + Stearoyl-CoA (n-C18:0CoA) [cytosol] | several | - | WP_085818342.1 | -
FACOAL181t2pp: Fatty-acid-CoA ligase (octadecenoate transport via vectoral Co-A coupling) | ATP [cytosol] + CoA [cytosol] + H+ [periplasm] + Octadecenoate (n-C18:1) [periplasm] -> AMP [cytosol] + H+ [cytosol] + Octadecenoyl-CoA (n-C18:1CoA) [cytosol] + Diphosphate [cytosol] | several | - | WP_085818342.1 | -
FACOAL60t2pp: Fatty-acid-CoA ligase (hexanoate transport via vectoral Co-A coupling) | ATP [cytosol] + CoA [cytosol] + H+ [periplasm] + Hexanoate (n-C6:0) [periplasm] -> AMP [cytosol] + H+ [cytosol] + Hexanoyl-CoA (n-C6:0CoA) [cytosol] + Diphosphate [cytosol] | several | - | WP_085818342.1 | -
FACOAL80t2pp: Fatty-acid-CoA ligase (octanoate transport via vectoral Co-A coupling) | ATP [cytosol] + CoA [cytosol] + H+ [periplasm] + Octanoate (n-C8:0) [periplasm] -> AMP [cytosol] + H+ [cytosol] + Octanoyl-CoA (n-C8:0CoA) [cytosol] + Diphosphate [cytosol] | several | - | WP_085818342.1 | -
G1PACT: Glucosamine-1-phosphate N-acetyltransferase | Acetyl-CoA + D-Glucosamine 1-phosphate -> N-Acetyl-D-glucosamine 1-phosphate + CoA + H+ | cytosol | 2.3.1.157 | WP_085817955.1 | -
UAGDP: UDP-N-acetylglucosamine diphosphorylase | N-Acetyl-D-glucosamine 1-phosphate + H+ + UTP -> Diphosphate + UDP-N-acetyl-D-glucosamine | cytosol | 2.7.7.23 | WP_085817955.1 | -
UAGCVT: UDP-N-acetylglucosamine 1-carboxyvinyltransferase | Phosphoenolpyruvate + UDP-N-acetyl-D-glucosamine -> Phosphate + UDP-N-acetyl-3-O-(1-carboxyvinyl)-D-glucosamine | cytosol | 2.5.1.7 | WP_085818667.1 | -
UAPGR: UDP-N-acetylenolpyruvoylglucosamine reductase | H+ + NADPH + UDP-N-acetyl-3-O-(1-carboxyvinyl)-D-glucosamine -> NADP+ + UDP-N-acetylmuramate | cytosol | 1.3.1.98 | WP_085817979.1 | -
UAMAS: UDP-N-acetylmuramoyl-L-alanine synthetase | L-Alanine + ATP + UDP-N-acetylmuramate -> ADP + H+ + Phosphate + UDP-N-acetylmuramoyl-L-alanine | cytosol | 6.3.2.8 | WP_085818475.1 | -
UAMAGS: UDP-N-acetylmuramoyl-L-alanyl-D-glutamate synthetase | ATP + D-Glutamate + UDP-N-acetylmuramoyl-L-alanine -> ADP + H+ + Phosphate + UDP-N-acetylmuramoyl-L-alanyl-D-glutamate | cytosol | 6.3.2.9 | WP_085817985.1 | -
UAAGDS: UDP-N-acetylmuramoyl-L-alanyl-D-glutamyl-meso-2,6-diaminopimelate synthetase | Meso-2,6-Diaminoheptanedioate + ATP + UDP-N-acetylmuramoyl-L-alanyl-D-glutamate -> ADP + H+ + Phosphate + UDP-N-acetylmuramoyl-L-alanyl-D-gamma-glutamyl-meso-2,6-diaminopimelate | cytosol | 6.3.2.13 | WP_085817988.1 | -
G1PCTYT: Alpha-D-glucose cytidylyltransferase | CTP + D-Glucose 1-phosphate + H+ <-> Diphosphate + CDP-glucose | cytosol | 2.7.7.33 | - | -
CDPGLC46DH: CDP glucose 4 6 dehydratase | CDP-glucose -> H2O + CDP-4-dehydro-6-deoxy-D-glucose | cytosol | 4.2.1.45 | - | -
CDP4D6DGLCRx: CDP 4 dehydro 6 deoxyglucose reductase | H+ + NADH + CDP-4-dehydro-6-deoxy-D-glucose -> H2O + NAD+ + CDP-4-dehydro-3-6-dideoxy-D-glucose | cytosol | - | - | -
CDPABEQS: CDP abequose synthase | H+ + NADH + CDP-4-dehydro-3-6-dideoxy-D-glucose -> NAD+ + CDP-abequose | cytosol | - | - | -
UDCPAT: Abequosyl transferase | CDP-abequose + Undecaprenyl diphosphate galactose-rhamnose-mannose -> CDP + H+ + Undecaprenyl diphosphate galactose-rhamnose-mannose-abequose | cytosol | - | - | -
OACT: O-antigen Acetyl-Transferase | Acetyl-CoA + Undecaprenyl diphosphate galactose-rhamnose-mannose-abequose -> CoA + Undecaprenyl diphosphate galactose-rhamnose-mannose-abequose-acetyl | cytosol | - | - | -
G1PTT: Glucose-1-phosphate thymidylyltransferase | DTTP + D-Glucose 1-phosphate + H+ -> DTDPglucose + Diphosphate | cytosol | 2.7.7.24 | WP_085817743.1 | -
TDPGDH: DTDPglucose 4,6-dehydratase | DTDPglucose -> DTDP-4-dehydro-6-deoxy-D-glucose + H2O | cytosol | 4.2.1.46 | WP_085817712.1 or WP_085817724.1 or WP_085817745.1 | -
TDPDRE: DTDP-4-dehydrorhamnose 3,5-epimerase | DTDP-4-dehydro-6-deoxy-D-glucose -> DTDP-4-dehydro-6-deoxy-L-mannose | cytosol | 5.1.3.13 | WP_085817856.1 | -
TDPDRR: DTDP-4-dehydrorhamnose reductase | DTDP-4-dehydro-6-deoxy-L-mannose + H+ + NADPH -> DTDP-L-rhamnose + NADP+ | cytosol | 1.1.1.133 | WP_085817744.1 | -
UDCPRT: Rhamnosyl transferase | DTDP-L-rhamnose + Undecaprenyl diphosphate galactose -> DTDP + H+ + Undecaprenyl diphosphate galactose-rhamnose | cytosol | - | - | -
UDCPMT: Mannosyl transferase | GDP-D-mannose + Undecaprenyl diphosphate galactose-rhamnose -> GDP + H+ + Undecaprenyl diphosphate galactose-rhamnose-mannose | cytosol | - | - | -
GALUi: UTP-glucose-1-phosphate uridylyltransferase (irreversible) | D-Glucose 1-phosphate + H+ + UTP -> Diphosphate + UDPglucose | cytosol | 2.7.7.9 | WP_085817694.1 | -
UDPGD: UDPglucose 6-dehydrogenase | H2O + 2 NAD+ + UDPglucose -> 3 H+ + 2 NADH + UDP-D-glucuronate | cytosol | 1.1.1.22 | WP_085819135.1 | -
GF6PTA: Glutamine-fructose-6-phosphate transaminase | D-Fructose 6-phosphate + L-Glutamine -> D-Glucosamine 6-phosphate + L-Glutamate | cytosol | 2.6.1.16 | WP_085817014.1 or WP_085817956.1 | -
PGAMT: Phosphoglucosamine mutase | D-Glucosamine 1-phosphate <-> D-Glucosamine 6-phosphate | cytosol | 5.4.2.10 | WP_085819136.1 | -
GLUR: Glutamate racemase | D-Glutamate <-> L-Glutamate | cytosol | 5.1.1.3 | WP_085816469.1 | -
MDDCP1ex: Murein D,D-carboxypeptidase (murein5px4p) (periplasm) | H2O + Two disacharide linked murein units, pentapeptide crosslinked tetrapeptide (A2pm->D-ala) (middle of chain) -> D-Alanine + Two disacharide linked murein units, tetrapeptide corsslinked tetrapeptide (A2pm->D-ala) (middle of chain) | extracellular space | 3.4.16.4 | WP_085818735.1 | -
MDDCP2ex: Murein D,D-carboxypeptidase (murein5px4px4p) (periplasm) | H2O + Three disacharide linked murein units (pentapeptide crosslinked tetrapeptide (A2pm->D-ala) tetrapeptide corsslinked tetrapeptide (A2pm->D-ala)) (middle of chain) -> D-Alanine + Three disacharide linked murein units (tetrapeptide crosslinked tetrapeptide (A2pm->D-ala) & tetrapeptide corsslinked tetrapeptide (A2pm->D-ala)) (middle of chain) | extracellular space | 3.4.16.4 | WP_085818735.1 | -
MDDCP3ex: Murein D,D-carboxypeptidase (murein5p5p) (periplasm) | H2O + Two linked disacharide pentapeptide murein units (uncrosslinked, middle of chain) -> D-Alanine + Two linked disacharide pentapeptide and tetrapeptide murein units (uncrosslinked, middle of chain) | extracellular space | 3.4.16.4 | WP_085818735.1 | -
MDDCP4ex: Murein D,D-carboxypeptidase (murein5p4p) (periplasm) | H2O + Two linked disacharide pentapeptide and tetrapeptide murein units (uncrosslinked, middle of chain) -> D-Alanine + Two linked disacharide tetrapeptide murein units (uncrosslinked, middle of chain) | extracellular space | 3.4.16.4 | WP_085818735.1 | -
MDDCP5ex: Murein D,D-carboxypeptidase (murein5p3p) (periplasm) | H2O + Two linked disacharide pentapeptide and tripeptide murein units (uncrosslinked, middle of chain) -> D-Alanine + Two linked disacharide tetrapeptide and tripeptide murein units (uncrosslinked, middle of chain) | extracellular space | 3.4.16.4 | WP_085818735.1 | -
MI1PP: Myo-inositol 1-phosphatase | H2O + 1D-myo-Inositol 1-phosphate -> Myo-Inositol + Phosphate | cytosol | 3.1.3.25 | WP_085815927.1 or WP_085818498.1 or WP_085819066.1 | -
UDCPDP: Undecaprenyl-diphosphatase | H2O + Undecaprenyl diphosphate -> H+ + Phosphate + Undecaprenyl phosphate | cytosol | - | WP_085817705.1 | -
UDCPGT: Undecaprenol-phosphate galactosephosphotransferase | 2 H+ + Undecaprenyl phosphate + UDPgalactose -> UMP + Undecaprenyl diphosphate galactose | cytosol | - | - | -
UDCPDPex: Undecaprenyl-diphosphatase (periplasm) | H2O + Undecaprenyl diphosphate -> H+ + Phosphate + Undecaprenyl phosphate | extracellular space | - | WP_085817705.1 | -
GDPMNP: GDP-mannose phyrophosphatase | GDP-D-mannose + H2O -> GMP + 2 H+ + D-Mannose 1-phosphate | cytosol | 3.6.1.21 | - | -
MAN1PT2: Mannose-1-phosphate guanylyltransferase (GDP) | GDP + H+ + D-Mannose 1-phosphate -> GDP-D-mannose + Phosphate | cytosol | 2.7.7.22 | WP_085819137.1 | -

Genes: WP_085816153.1, WP_085816713.1, WP_085815939.1, WP_085815942.1, WP_085816405.1, WP_085817356.1, WP_085818644.1, WP_085816154.1, WP_085816407.1, WP_085816680.1, WP_085816842.1, WP_085817978.1, WP_085817880.1, WP_085817947.1, WP_085816155.1, WP_085818342.1, WP_085817955.1, WP_085817743.1, WP_085817694.1, WP_085817014.1, WP_085817956.1, WP_085816469.1, WP_085819137.1, WP_085818735.1, WP_085815927.1, WP_085818498.1, WP_085819066.1, WP_085817986.1, WP_085819136.1, WP_085817856.1, WP_085817744.1, WP_085817712.1, WP_085817724.1, WP_085817745.1, WP_085817988.1, WP_085818667.1, WP_085818476.1, WP_085817985.1, WP_085818475.1, WP_085817979.1, WP_085817705.1, WP_085819135.1, WP_085817987.1